Organism: Amantichitinum ursilacus. Proteins placed by automatic annotation (unreviewed entries).

Sub-pathway: phosphatidylethanolamine from CDP-diacylglycerol
Step 2 of 2: phosphatidylserine decarboxylase (EC 4.1.1.65). Genes: psd (WG78_04885, A0A0N1JT95)
  a 1,2-diacyl-sn-glycero-3-phospho-L-serine + H(+) = a 1,2-diacyl-sn-glycero-3-phosphoethanolamine + CO2 [RHEA:20828]

Pathway: phosphatidylethanolamine biosynthesis (phospholipid metabolism) in Amantichitinum ursilacus.
